Organism: Rynchops niger. Proteins placed by automatic annotation (unreviewed entries).

Member: protein xylosyltransferase (EC 2.4.2.26). Genes: Xylt1 (RYNNIG_R04279, A0A7L1JG68), Xylt2 (RYNNIG_R05176, A0A7L1K2U7)
  L-seryl-[protein] + UDP-alpha-D-xylose = 3-O-(beta-D-xylosyl)-L-seryl-[protein] + UDP + H(+) [RHEA:50192]

Pathway: chondroitin sulfate biosynthesis (glycan metabolism) in Rynchops niger.
